Organism: Anoxybacteroides voinovskiense. Proteins placed by automatic annotation (unreviewed entries).

Member: phosphatidylglycerol--prolipoprotein diacylglyceryl transferase (EC 2.5.1.145). Genes: lgt (GGR02_001471, A0A840DW05)
  L-cysteinyl-[prolipoprotein] + a 1,2-diacyl-sn-glycero-3-phospho-(1'-sn-glycerol) = an S-1,2-diacyl-sn-glyceryl-L-cysteinyl-[prolipoprotein] + sn-glycerol 1-phosphate + H(+) [RHEA:56712]

Pathway: lipoprotein biosynthesis (diacylglyceryl transfer) (protein modification) in Anoxybacteroides voinovskiense.
